Purine biosynthesis in Sandaracinobacteroides saxicola M6

Genome GCF_014117445.1 (Alphaproteobacteria); 17 of 20 orthologous groups present.

- PurF, Glutamine phosphoribosylpyrophosphate amidotransferase (COG0034; EC 2.4.2.14): H3309_RS07300 (WP_182298099.1, 491 aa)
  5-phospho-beta-D-ribosylamine + L-glutamate + diphosphate = 5-phospho-alpha-D-ribose 1-diphosphate + L-glutamine + H2O
- PurD, Phosphoribosylamine-glycine ligase (COG0151; EC 6.3.4.13): H3309_RS03745 (WP_182297440.1, 430 aa)
  5-phospho-beta-D-ribosylamine + glycine + ATP = N(1)-(5-phospho-beta-D-ribosyl)glycinamide + ADP + phosphate + H(+)
- PurN, Folate-dependent phosphoribosylglycinamide formyltransferase (COG0299; EC 2.1.2.2): H3309_RS16735 (WP_182296250.1, 201 aa)
  N(1)-(5-phospho-beta-D-ribosyl)glycinamide + (6R)-10-formyltetrahydrofolate = N(2)-formyl-N(1)-(5-phospho-beta-D-ribosyl)glycinamide + (6S)-5,6,7,8-tetrahydrofolate + H(+)
- PurU, Formyltetrahydrofolate hydrolase (COG0788; EC 3.5.1.10): H3309_RS13575 (WP_182295211.1, 283 aa)
  (6R)-10-formyltetrahydrofolate + H2O = (6S)-5,6,7,8-tetrahydrofolate + formate + H(+)
- PurL1, Phosphoribosylformylglycinamidine (FGAM) synthase, synthetase domain (COG0046; EC 6.3.5.3): H3309_RS16245 (WP_182296089.1, 719 aa)
  N(2)-formyl-N(1)-(5-phospho-beta-D-ribosyl)glycinamide + L-glutamine + ATP + H2O = 2-formamido-N(1)-(5-O-phospho-beta-D-ribosyl)acetamidine + L-glutamate + ADP + phosphate + H(+)
- PurL2, Phosphoribosylformylglycinamidine (FGAM) synthase, glutamine amidotransferase domain (COG0047; EC 6.3.5.3): H3309_RS04100 (WP_182297503.1, 221 aa)
  N(2)-formyl-N(1)-(5-phospho-beta-D-ribosyl)glycinamide + L-glutamine + ATP + H2O = 2-formamido-N(1)-(5-O-phospho-beta-D-ribosyl)acetamidine + L-glutamate + ADP + phosphate + H(+)
- PurS, Phosphoribosylformylglycinamidine (FGAM) synthase, PurS subunit (COG1828; EC 6.3.5.3): H3309_RS04095 (WP_182297502.1, 76 aa)
  N(2)-formyl-N(1)-(5-phospho-beta-D-ribosyl)glycinamide + L-glutamine + ATP + H2O = 2-formamido-N(1)-(5-O-phospho-beta-D-ribosyl)acetamidine + L-glutamate + ADP + phosphate + H(+)
- PurM, Phosphoribosylaminoimidazole (AIR) synthetase (COG0150; EC 6.3.3.1): H3309_RS16740 (WP_182298882.1, 365 aa)
  2-formamido-N(1)-(5-O-phospho-beta-D-ribosyl)acetamidine + ATP = 5-amino-1-(5-phospho-beta-D-ribosyl)imidazole + ADP + phosphate + H(+)
- PurK, Phosphoribosylaminoimidazole carboxylase (NCAIR synthetase) (COG0026; EC 6.3.4.18): H3309_RS11200 (WP_243453928.1, 334 aa)
  5-amino-1-(5-phospho-beta-D-ribosyl)imidazole + hydrogencarbonate + ATP = 5-carboxyamino-1-(5-phospho-D-ribosyl)imidazole + ADP + phosphate + 2 H(+)
- PurE, Phosphoribosylcarboxyaminoimidazole (NCAIR) mutase (COG0041; EC 5.4.99.18): H3309_RS11205 (WP_182294792.1, 157 aa)
  5-carboxyamino-1-(5-phospho-D-ribosyl)imidazole + H(+) = 5-amino-1-(5-phospho-D-ribosyl)imidazole-4-carboxylate
- PurC, Phosphoribosylaminoimidazole-succinocarboxamide (SAICAR) synthase (COG0152; EC 6.3.2.6): H3309_RS04085 (WP_182297500.1, 259 aa)
  5-amino-1-(5-phospho-D-ribosyl)imidazole-4-carboxylate + L-aspartate + ATP = (2S)-2-[5-amino-1-(5-phospho-beta-D-ribosyl)imidazole-4-carboxamido]succinate + ADP + phosphate + 2 H(+)
- PurB, Adenylosuccinate lyase (COG0015; EC 4.3.2.2): H3309_RS16165 (WP_182296060.1, 439 aa)
  (1) N(6)-(1,2-dicarboxyethyl)-AMP = fumarate + AMP. (2) (2S)-2-[5-amino-1-(5-phospho-beta-D-ribosyl)imidazole-4-carboxamido]succinate = 5-amino-1-(5-phospho-beta-D-ribosyl)imidazole-4-carboxamide + fumarate
- PurH, Phosphoribosylaminoimidazolecarboxamide formyltransferase (AICAR transformylase) (COG0138; EC 2.1.2.3): H3309_RS16680 (WP_182296233.1, 525 aa)
  (6R)-10-formyltetrahydrofolate + 5-amino-1-(5-phospho-beta-D-ribosyl)imidazole-4-carboxamide = 5-formamido-1-(5-phospho-D-ribosyl)imidazole-4-carboxamide + (6S)-5,6,7,8-tetrahydrofolate
- PurA, Adenylosuccinate synthase (COG0104; EC 6.3.4.4): H3309_RS03795 (WP_182297446.1, 428 aa)
  IMP + L-aspartate + GTP = N(6)-(1,2-dicarboxyethyl)-AMP + GDP + phosphate + 2 H(+)
- GuaB, IMP dehydrogenase/GMP reductase (COG0516; EC 1.1.1.205): H3309_RS05060 (WP_182297670.1, 490 aa)
  IMP + NAD(+) + H2O = XMP + NADH + H(+)
- GuaA1, GMP synthase, glutamine amidotransferase domain (COG0518; EC 6.3.5.2): H3309_RS01450 (WP_182296848.1, 517 aa)
  XMP + L-glutamine + ATP + H2O = GMP + L-glutamate + AMP + diphosphate + 2 H(+)
- GuaA2, GMP synthase, PP-ATPase domain/subunit (COG0519; EC 6.3.5.2): H3309_RS01450 (WP_182296848.1, 517 aa)
  XMP + L-glutamine + ATP + H2O = GMP + L-glutamate + AMP + diphosphate + 2 H(+)
Not found in this genome: PurT (COG0027), PurP (COG1759), PurO (COG3363)
